Organism: Puccinia coronata f. sp. avenae. Proteins placed by automatic annotation (unreviewed entries).

Other members. Genes: PCANC_10066 (A0A2N5S204)

Pathway: pyridoxal 5'-phosphate salvage (cofactor metabolism) in Puccinia coronata f. sp. avenae.
